EMBL GEMs Rhizobacter gummiphilus NS21: PHAs Metabolism
Organism: Rhizobacter gummiphilus NS21
24 reactions and 3 genes.
The model file names no subsystems; reactions are grouped by the subsystem or pathway that their identifiers have in BiGG, VMH, KEGG or MetaCyc, so a group may be only a fragment of its pathway.

1. 3 Hydroxyacyl ACPCoA Transacylase (3HAACOAT100)
   (R)-3-Hydroxydecanoyl-[acyl-carrier protein] + CoA ⇌ Acyl carrier protein + (R)-Hydroxydecanoyl-CoA  (cytosol)

2. 3 Hydroxyacyl ACPCoA Transacylase (3HAACOAT120)
   (R)-3-Hydroxydodecanoyl-[acyl-carrier protein] + CoA ⇌ Acyl carrier protein + (R)-3-Hydroxydodecanoyl-CoA  (cytosol)

3. 3 Hydroxyacyl ACPCoA Transacylase (3HAACOAT140)
   (R)-3-Hydroxytetradecanoyl-[acyl-carrier protein] + CoA ⇌ Acyl carrier protein + (R)-3-hydroxytetradecanoyl-coa  (cytosol)

4. 3 Hydroxyacyl ACPCoA Transacylase (3HAACOAT60)
   (R)-3-Hydroxyhexanoyl-[acyl-carrier protein] + CoA ⇌ Acyl carrier protein + (R)-Hydroxyhexanoyl-CoA  (cytosol)

5. 3 Hydroxyacyl ACPCoA Transacylase (3HAACOAT80)
   (R)-3-Hydroxyoctanoyl-[acyl-carrier protein] + CoA ⇌ Acyl carrier protein + (R)-Hydroxyoctanoyl-CoA  (cytosol)

6. PHAPC80
   (R)-Hydroxyoctanoyl-CoA + Medium-chain length Polyhydroxyalkanoate growing. → CoA + C8:0-Medium-chain length Polyhydroxyalkanoate.  (cytosol)
   Genes: WP_085754118.1

7. DPHAPC80
   CoA + C8:0-Medium-chain length Polyhydroxyalkanoate. → (R)-Hydroxyoctanoyl-CoA + Medium-chain length Polyhydroxyalkanoate growing.  (cytosol)
   Genes: WP_085748911.1

8. 3R  3 Hydroxyacyl CoANADP oxidoreductase (RHACOAR80), EC 1.1.1.36
   3-Oxooctanoyl-CoA + H+ + NADPH ⇌ NADP+ + (R)-Hydroxyoctanoyl-CoA  (cytosol)
   Genes: WP_085752921.1

9. PHAPC100
   (R)-Hydroxydecanoyl-CoA + Medium-chain length Polyhydroxyalkanoate growing. → CoA + C10:0-Medium-chain length Polyhydroxyalkanoate.  (cytosol)
   Genes: WP_085754118.1

10. DPHAPC100
   CoA + C10:0-Medium-chain length Polyhydroxyalkanoate. → (R)-Hydroxydecanoyl-CoA + Medium-chain length Polyhydroxyalkanoate growing.  (cytosol)
   Genes: WP_085748911.1

11. 3R  3 Hydroxyacyl CoANADP oxidoreductase (RHACOAR100), EC 1.1.1.36
   3-Oxodecanoyl-CoA + H+ + NADPH ⇌ NADP+ + (R)-Hydroxydecanoyl-CoA  (cytosol)
   Genes: WP_085752921.1

12. PHAPC120
   (R)-3-Hydroxydodecanoyl-CoA + Medium-chain length Polyhydroxyalkanoate growing. → CoA + C12:0-Medium-chain length Polyhydroxyalkanoate.  (cytosol)
   Genes: WP_085754118.1

13. DPHAPC120
   CoA + C12:0-Medium-chain length Polyhydroxyalkanoate. → (R)-3-Hydroxydodecanoyl-CoA + Medium-chain length Polyhydroxyalkanoate growing.  (cytosol)
   Genes: WP_085748911.1

14. R  Hydroxyacyl CoANADP oxidoreductase (RHACOAR120)
   3-Oxododecanoyl-CoA + H+ + NADPH ⇌ NADP+ + (R)-3-Hydroxydodecanoyl-CoA  (cytosol)
   Genes: WP_085752921.1

15. PHAPC121
   (R)-Hydroxydodecanoyl-5-en-CoA + Medium-chain length Polyhydroxyalkanoate growing. → CoA + C12:1-Medium-chain length Polyhydroxyalkanoate.  (cytosol)
   Genes: WP_085754118.1

16. DPHAPC121
   CoA + C12:1-Medium-chain length Polyhydroxyalkanoate. → (R)-Hydroxydodecanoyl-5-en-CoA + Medium-chain length Polyhydroxyalkanoate growing.  (cytosol)
   Genes: WP_085748911.1

17. PHAPC140
   (R)-3-hydroxytetradecanoyl-coa + Medium-chain length Polyhydroxyalkanoate growing. → CoA + C14:0-Medium-chain length Polyhydroxyalkanoate.  (cytosol)
   Genes: WP_085754118.1

18. DPHAPC140
   CoA + C14:0-Medium-chain length Polyhydroxyalkanoate. → (R)-3-hydroxytetradecanoyl-coa + Medium-chain length Polyhydroxyalkanoate growing.  (cytosol)
   Genes: WP_085748911.1

19. 3R  3 Hydroxyacyl CoANADP oxidoreductase (RHACOAR140), EC 1.1.1.36
   3-Oxotetradecanoyl-CoA + H+ + NADPH ⇌ NADP+ + (R)-3-hydroxytetradecanoyl-coa  (cytosol)
   Genes: WP_085752921.1

20. PHAPC141
   (R)-3-hydroxy-cis-myristol-7-eoyl-CoA + Medium-chain length Polyhydroxyalkanoate growing. → CoA + C14:1-Medium-chain length Polyhydroxyalkanoate.  (cytosol)
   Genes: WP_085754118.1

21. DPHAPC141
   CoA + C14:1-Medium-chain length Polyhydroxyalkanoate. → (R)-3-hydroxy-cis-myristol-7-eoyl-CoA + Medium-chain length Polyhydroxyalkanoate growing.  (cytosol)
   Genes: WP_085748911.1

22. PHAPC60
   (R)-Hydroxyhexanoyl-CoA + Medium-chain length Polyhydroxyalkanoate growing. → CoA + C6:0-Medium-chain length Polyhydroxyalkanoate  (cytosol)
   Genes: WP_085754118.1

23. DPHAPC60
   CoA + C6:0-Medium-chain length Polyhydroxyalkanoate → (R)-Hydroxyhexanoyl-CoA + Medium-chain length Polyhydroxyalkanoate growing.  (cytosol)
   Genes: WP_085748911.1

24. 3R  3 Hydroxyacyl CoANADP oxidoreductase (RHACOAR60), EC 1.1.1.36
   3-Oxohexanoyl-CoA + H+ + NADPH ⇌ NADP+ + (R)-Hydroxyhexanoyl-CoA  (cytosol)
   Genes: WP_085752921.1